L-asparagine degradation I

Organism: Olea europaea var. sylvestris
Source: Oeuropaea_sylvestrisCyc enzyme list, placed on PMN pathways by enzyme name (computationally predicted pathway/genome database)

Steps:
1. L-asparagine + H2O => L-aspartate + ammonium (EC 3.5.1.38, 3.5.1.1; ASPARAGHYD-RXN; location: periplasm (sensu Gram-negative Bacteria), cytosol)
   enzyme: asparaginase, encoded by Oeu031467.1, Oeu014678.1, Oeu054780.1, Oeu057216.1
   enzyme: L-asparaginase, encoded by Oeu021694.1

Genes (5): Oeu031467.1, Oeu014678.1, Oeu054780.1, Oeu057216.1, Oeu021694.1

Identifier: ASPARAGINE-DEG1-PWY
Pathway class: L-asparagine Degradation
Evidence in the reference record: experimental

Summary (from the reference record of this pathway):
Asparagine is the first amino acid discovered in plants. It is the major nitrogen transport and storage compound. In plants, asparagine is further metabolized in two routes, via asparaginase (see asparagine degradation I) or asparagine aminotransferase (see asparagine degradation II). Studies in pea suggested that the predominant route differs in different tissues. The asparaginase pathway predominates in seeds, whereas the aminotransferase pathway predominates in leaves. In the asparaginase pathway, as depicted here, asparagine is deaminated to release aspartate and ammonia. The liberated ammonia is reassimilated and utilized in synthesis of all nitrogen-containing-compounds of the cell and in particular the amino acids. In plants, there is no evidence that the other product aspartate is further metabolized to phosphoenolpyruvate as depicted in the MetaCyc human pathway (asparagine degradation I).
